Organism: Hyphopichia burtonii NRRL Y-1933. Proteins placed by automatic annotation (unreviewed entries).

Member: trimethyllysine dioxygenase (EC 1.14.11.8). Genes: HYPBUDRAFT_108745 (A0A1E4RLP8)
  N(6),N(6),N(6)-trimethyl-L-lysine + 2-oxoglutarate + O2 = (3S)-3-hydroxy-N(6),N(6),N(6)-trimethyl-L-lysine + succinate + CO2 [RHEA:14181]

Pathway: carnitine biosynthesis (amine and polyamine biosynthesis) in Hyphopichia burtonii NRRL Y-1933.
